A KEGG organism pathway
Organism: Chryseobacterium sp. StRB126 (Prokaryotes > Bacteria > Bacteroidota > Chryseobacterium)
Projected from a reference pathway through KEGG orthologs, so not all of it need apply to this organism.

[Reactions]
* 3-Oxoadipyl-CoA => Succinyl-CoA + Acetyl-CoA. Succinyl-CoA + Acetyl-CoA <=> CoA + 3-Oxoadipyl-CoA (R00829, EC 2.3.1.16, 2.3.1.174). Catalysed by acetyl-CoA acyltransferase: CHSO_2394; 3-oxoadipyl-CoA thiolase: CHSO_0755.
* 3-Hydroxypimeloyl-CoA => 3-Oxopimeloyl-CoA. 3-Hydroxypimeloyl-CoA + NAD+ <=> 3-Oxopimeloyl-CoA + NADH + H+ (R05305, EC 1.1.1.35). Catalysed by 3-hydroxyacyl-CoA dehydrogenase: CHSO_2396.
* 3-Oxopimeloyl-CoA => Glutaryl-CoA. 3-Oxopimeloyl-CoA + CoA <=> Glutaryl-CoA + Acetyl-CoA (R05586, EC 2.3.1.16). Catalysed by acetyl-CoA acyltransferase: CHSO_2394.
* Glutaryl-CoA => Crotonoyl-CoA. Glutaryl-CoA + Electron-transferring flavoprotein <=> Crotonoyl-CoA + Reduced electron-transferring flavoprotein + CO2 (R02488, EC 1.3.8.6). Catalysed by glutaryl-CoA dehydrogenase: CHSO_2270, gcdH2 (CHSO_4748).
* (S)-3-Hydroxybutanoyl-CoA => Acetoacetyl-CoA. (S)-3-Hydroxybutanoyl-CoA + NADP+ <=> Acetoacetyl-CoA + NADPH + H+ (R01976, EC 1.1.1.157). Catalysed by 3-hydroxybutyryl-CoA dehydrogenase: CHSO_0751, CHSO_3145.
* Acetoacetyl-CoA => Acetyl-CoA. 2 Acetyl-CoA <=> CoA + Acetoacetyl-CoA (R00238, EC 2.3.1.16, 2.3.1.9). Catalysed by acetyl-CoA C-acetyltransferase: fadI (CHSO_0305), atoB2 (CHSO_2345), CHSO_2793; acetyl-CoA acyltransferase: CHSO_2394.

[Compounds on the reference map, across all species]
Pyruvate; Acetyl-CoA; Oxaloacetate; Acetaldehyde; Catechol; Succinyl-CoA; Phenol; 4-Hydroxybenzoate; Benzoate; 2,3-Dihydroxybenzoate; 3,4-Dihydroxybenzoate; Acetoacetyl-CoA; Benzoyl-CoA; Glutaryl-CoA; Hydroquinone; 3-Hydroxybenzoate; 2-Hydroxy-2,4-pentadienoate; 2,5-Dihydroxybenzoate; 2-Hydroxymuconate semialdehyde; 3-Oxoadipate; Crotonoyl-CoA; Pimeloyl-CoA; (S)-3-Hydroxybutanoyl-CoA; 3-Carboxy-cis,cis-muconate; 2-Carboxy-2,5-dihydro-5-oxofuran-2-acetate; Benzene; Resorcinol; 2-Maleylacetate; 3-Oxoadipyl-CoA; Glutaconyl-1-CoA; cis,cis-Muconate; 2-Hydroxymuconate; 4-Methoxybenzoate; Benzene-1,2,4-triol; 4-Hydroxybenzoyl-CoA; gamma-Oxalocrotonate; 2-Oxo-2,3-dihydrofuran-5-acetate; 4-Hydroxy-2-oxopentanoate; 2-Pyrone-4,6-dicarboxylate; 3-Hydroxy-cis,cis-muconate; 4-Oxocyclohexanecarboxylate; cis-1,2-Dihydrobenzene-1,2-diol; 4-Carboxy-4-hydroxy-2-oxoadipate; (1E,3E)-4-Hydroxybuta-1,3-diene-1,2,4-tricarboxylate; trans-4-Hydroxycyclohexanecarboxylate; (1E)-4-Oxobut-1-ene-1,2,4-tricarboxylate; 3-Carboxy-2-hydroxymuconate semialdehyde; 4-Carboxy-2-hydroxymuconate semialdehyde; 3-Carboxy-2,5-dihydro-5-oxofuran-2-acetate; 2-Hydroxy-2-hydropyrone-4,6-dicarboxylate; Parapyruvate; 4-Methylene-2-oxoglutarate; (1R,6S)-1,6-Dihydroxycyclohexa-2,4-diene-1-carboxylate; Cyclohexa-1,5-diene-1-carbonyl-CoA; 2-Aminobenzenesulfonate; 3-Sulfocatechol; 3-Hydroxypimeloyl-CoA; 3-Oxopimeloyl-CoA; 6-Carboxyhex-2-enoyl-CoA; 6-Hydroxycyclohex-1-ene-1-carbonyl-CoA; Cyclohexa-2,5-diene-1-carbonyl-CoA; Cyclohexa-1,4-diene-1-carbonyl-CoA; Cyclohex-1-ene-1-carbonyl-CoA; 2-Hydroxycyclohexane-1-carbonyl-CoA; 2-Oxocyclohexane-1-carbonyl-CoA; 6-Oxocyclohex-1-ene-1-carbonyl-CoA; Cyclohexane-1-carboxylate; Cyclohexane-1-carbonyl-CoA; 5-Carboxy-2-pentenoyl-CoA; (S)-5-Oxo-2,5-dihydrofuran-2-acetate; 3,4-Didehydroadipyl-CoA; 3,4-Didehydroadipyl-CoA semialdehyde; 2,3-Epoxy-2,3-dihydrobenzoyl-CoA; 2,6-Dihydroxybenzoate; cis-4-Hydroxycyclohexane-1-carboxylate; 4-Oxocyclohex-2-ene-1-carboxylate; 4-Oxocyclohex-2,5-dienecarboxylate

The pathway described above: Benzoate degradation - Chryseobacterium sp. StRB126
KEGG pathway chz00362
Class: Metabolism > Xenobiotics biodegradation and metabolism

[Related pathways]
* Glycolysis / Gluconeogenesis; Citrate cycle (TCA cycle); Tyrosine metabolism; Phenylalanine metabolism; Folate biosynthesis
